D-Alanine metabolism in unclassified Veillonellaceae (metagenomic species pangenome msp_0406)
Subsystem of Gut microbiome atlas model msp_0406, a genome-scale metabolic model of unclassified Veillonellaceae (metagenomic species pangenome msp_0406). It holds 3 reactions.
The model file names no subsystems; reactions are grouped by the subsystem or pathway that their identifiers have in BiGG, VMH, KEGG or MetaCyc, so a group may be only a fragment of its pathway.

reaction | equation | compartment | EC | gene rule | PMID
L-Alanine racemase | L-Alanine <-> D-Alanine | cytosol | 5.1.1.1 | - | -
D-AlanineD-Alanine ligase (ADP-forming) | ATP + 2 D-Alanine -> ADP + Phosphate + H+ + Ala-Ala | cytosol | 6.3.2.4 | - | -
D-Alanine:poly(ribitol phosphate) ligase (AMP-forming) | ATP + D-Alanine + (Ribitol phosphate)n <-> PPi + AMP + O-D-Alanyl-poly(ribitol phosphate) | cytosol | 6.1.1.13 | - | -